# Ap4b1
Organism: Mus musculus (translated from human by orthology)
Evidence: text mining, prediction, high-throughput screens or automatic expansion of pathway diagrams; not curated as such by hand
Identifier: Q9WV76
Protein name: AP-4 complex subunit beta-1

Text-mined or predicted regulation:
1. Transcription factors without a cited paper, each regulates transcription of Ap4b1: Cebpz, Kmt2b, Tgif2, Zbtb11 [ReMap, DoRothEA confidence D]; Ctcf [ENCODE-proximal, PAZAR, DoRothEA confidence D]; E2f1, Myc, Rad21, Srf, Tal1, Tcf4 [ENCODE-proximal]; Ets1, Fos, Tfap2c [PAZAR, DoRothEA confidence D]